Protein biosynthesis > organelle machinery > plastidial ribosome > large ribosomal subunit proteome > component psRPL34
Brassica rapa, MapMan bin assignment (PLAZA 5.0)

Identifier: 17.7.2.1.29
Parent bin: Protein biosynthesis > organelle machinery > plastidial ribosome > large ribosomal subunit proteome

Genes assigned to this bin (2):
- BraA08t34485Z
- BraA09t39243Z
